Peptidoglycan biosynthesis in Candidatus Nesciobacter abundans

Class: Cell wall biogenesis. Proteins placed by automatic annotation (unreviewed entries).

Member: UDP-N-acetylmuramate dehydrogenase (EC 1.3.1.98). Genes: murB (FZC36_00080, A0A5C0UFH6)
  UDP-N-acetyl-alpha-D-muramate + NADP(+) = UDP-N-acetyl-3-O-(1-carboxyvinyl)-alpha-D-glucosamine + NADPH + H(+) [RHEA:12248]
Member: peptidoglycan glycosyltransferase (EC 2.4.99.28). Genes: FZC36_01065 (A0A5C0UG02)
  [GlcNAc-(1->4)-Mur2Ac(oyl-L-Ala-gamma-D-Glu-L-Lys-D-Ala-D-Ala)](n)-di-trans,octa-cis-undecaprenyl diphosphate + beta-D-GlcNAc-(1->4)-Mur2Ac(oyl-L-Ala-gamma-D-Glu-L-Lys-D-Ala-D-Ala)-di-trans,octa-cis-undecaprenyl diphosphate = [GlcNAc-(1->4)-Mur2Ac(oyl-L-Ala-gamma-D-Glu-L-Lys-D-Ala-D-Ala)](n+1)-di-trans,octa-cis-undecaprenyl diphosphate + di-trans,octa-cis-undecaprenyl diphosphate + H(+) [RHEA:23708]
